One subsystem of EMBL GEMs Mycobacterium thermoresistibile ATCC 19527, a genome-scale metabolic model of Mycobacterium thermoresistibile ATCC 19527: 17 reactions and 6 genes.
The model file names no subsystems; reactions are grouped by the subsystem or pathway that their identifiers have in BiGG, VMH, KEGG or MetaCyc, so a group may be only a fragment of its pathway.

1. Glycosyl transferase
   Enterochelin + UDPglucose => H+ + UDP + Enterobactin monoglycosylated  (cytosol)
   Genes: WP_003927598.1

2. Glycosyl transferase
   UDPglucose + Enterobactin monoglycosylated => H+ + UDP + Salmochelin-S4  (cytosol)
   Genes: WP_003927598.1

3. FMNH2-dependent monooxygenase, EC 1.14.14.5
   Reduced FMN + Isethionic acid + O2 => FMN + Glycolaldehyde + H+ + H2O + Sulfite  (cytosol)
   Genes: WP_085975098.1

4. FMNH2-dependent monooxygenase (methanesulfonate), EC 1.14.14.5
   Reduced FMN + Methanesulfonate + O2 => Formaldehyde + FMN + H+ + H2O + Sulfite  (cytosol)
   Genes: WP_085975098.1

5. FMNH2-dependent monooxygenase (ethanesulfonate)
   Ethanesulfonate + Reduced FMN + O2 => Acetaldehyde + FMN + H+ + H2O + Sulfite  (cytosol)
   Genes: WP_085975098.1

6. FMNH2-dependent monooxygenase (butanesulfonate), EC 1.14.14.5
   Butanesulfonate + Reduced FMN + O2 => Butanal + FMN + H+ + H2O + Sulfite  (cytosol)
   Genes: WP_085975098.1

7. FMNH2-dependent monooxygenase (sulfoacetate)
   Reduced FMN + O2 + Sulfoacetate => FMN + Glyoxylate + H+ + H2O + Sulfite  (cytosol)
   Genes: WP_085975098.1

8. Enterochelin transport (secretion periplasm)
   Enterochelin [periplasm] + H+ [periplasm] => H+ [cytosol] + Enterochelin [extracellular space]

9. Ferroxidase, EC 1.16.3.1
   4 Fe2+ + 4 H+ + O2 => 4 Fe3+ + 2 H2O  (periplasm)

10. Potassium transport in via proton symport (periplasm)
   H+ [periplasm] + Potassium [periplasm] => H+ [cytosol] + Potassium [cytosol]
   Genes: WP_040547308.1 or WP_040548599.1

11. Magnesium (Mg+2) transport in/out via proton antiport (periplasm)
   2 H+ [cytosol] + Magnesium [periplasm] <=> Magnesium [cytosol] + 2 H+ [periplasm]

12. Magnesium (Mg+2) ABC transporter (ubtake, periplasm), EC 3.6.3.2
   ATP [cytosol] + H2O [cytosol] + Magnesium [periplasm] => ADP [cytosol] + H+ [cytosol] + Magnesium [cytosol] + Phosphate [cytosol]
   Genes: WP_003927225.1

13. Sodium proton antiporter (H:NA is 2) (periplasm)
   Sodium [cytosol] + 2 H+ [periplasm] => 2 H+ [cytosol] + Sodium [periplasm]
   Genes: WP_003926763.1

14. Ammonia reversible transport (periplasm)
   Ammonium [periplasm] <=> Ammonium [cytosol]
   Genes: none (spontaneous)

15. NO transport (diffusion)
   Nitric oxide [periplasm] <=> Nitric oxide [cytosol]
   Genes: none (spontaneous)

16. O2 transport via diffusion (periplasm)
   O2 [periplasm] <=> O2 [cytosol]
   Genes: none (spontaneous)

17. Salmochelin S4 transport secretion periplasm
   H+ [periplasm] + Salmochelin-S4 [periplasm] => H+ [cytosol] + Salmochelin-S4 [extracellular space]

Genes: WP_003927598.1, WP_085975098.1, WP_040547308.1, WP_040548599.1, WP_003927225.1, WP_003926763.1

Subsystem: Inorganic Ion Transport and Metabolism